Acetyl-CoA biosynthesis in Corynebacterium timonense

Class: Metabolic intermediate biosynthesis. Proteins placed by automatic annotation (unreviewed entries).

Sub-pathway: acetyl-CoA from acetate
Step 1 of 2: acetate kinase (EC 2.7.2.1). Genes: ackA (SAMN04488539_2535, A0A1H1VKD7)
  acetate + ATP = acetyl phosphate + ADP [RHEA:11352]
